TAFA5
Organism: Homo sapiens

Predicted complexes listed under this subunit:
1. DGCR6, SDK2, XKR4, TAFA5 [hu.MAP3]